FMN biosynthesis in Arsenicitalea aurantiaca

Class: Cofactor biosynthesis. Proteins placed by automatic annotation (unreviewed entries).

Sub-pathway: FMN from riboflavin (ATP route)
Step 1 of 1: riboflavin kinase (EC 2.7.1.26); FAD synthase (EC 2.7.7.2). Genes: EMQ25_10070 (A0A433XAZ3)
  riboflavin + ATP = FMN + ADP + H(+) [RHEA:14357]
  FMN + ATP + H(+) = FAD + diphosphate [RHEA:17237]
